Organism: Mus musculus (translated from human by orthology)
Evidence: text mining, prediction, high-throughput screens or automatic expansion of pathway diagrams; not curated as such by hand

Text-mined or predicted regulation:
- Ar (Androgen receptor) regulates transcription of [this gene product] [HTRIdb, ReMap, DoRothEA confidence D; PMID 20610535]
- Transcription factors without a cited paper, each regulates transcription of [this gene product]: Ahr, Arnt, Ascl1, Atf3, Bmal1, Cdx2, Cebpb, Cebpg, Clock, Creb1, Elf3, Eomes, Fosl2, Foxa2, Foxo1, Gata2, Gata6, Gtf2b, Hif1a, Hoxb13, Irf4, Jund, Maff, Mef2a, Ncoa1, Ncoa2, Ncoa3, Nfe2l1, Nfic, Nme2, Nr1h2, Nr3c1, Nr5a2, Onecut1, Pou4f2, Pou5f1, Prox1, Runx2, Tal1, Tcf7l2, Tead4, Tfap4, Znf143 [ReMap, DoRothEA confidence D]; Cebpa, Ctcf, E2f1, E2f4, Egr1, Hnf4a, Mitf, Prdm14, Stat1, Tp53 [PAZAR, DoRothEA confidence D]; Esr1, Fos, Foxa1, Foxp1, Gata3, Sox2, Tfap2c [PAZAR, ReMap, DoRothEA confidence B]; Ets1 [ARACNe-GTEx, PAZAR, DoRothEA confidence D]; Mafg, Mafk [HOCOMOCO, ReMap, DoRothEA confidence C]; Rfx1 [HOCOMOCO, JASPAR, ReMap, DoRothEA confidence C]; Tcf4 [ARACNe-GTEx, ReMap, DoRothEA confidence C]

Target: Cep112
Identifier: Q5PR68
Protein name: Centrosomal protein of 112 kDa